Organism: Chenopodium quinoa
Source: MapMan bin assignment (MapMan store resource 546)

Genes assigned to this bin (2):
- aur62019848-ra
- aur62010849-ra

MapMan bin: Protein homeostasis > ubiquitin-proteasome system > ubiquitin-fold protein deconjugation > RUB deconjugation > deneddylase activities > hydrolase (UCH1/2)
Identifier: 19.2.3.3.2.1
Parent bin: Protein homeostasis > ubiquitin-proteasome system > ubiquitin-fold protein deconjugation > RUB deconjugation > deneddylase activities
